# Protein modification > lipidation > N-terminal myristoylation

Organism: Oryza sativa ssp. indica
Source: MapMan bin assignment (PLAZA 5.0)

Protein modification > lipidation > N-terminal myristoylation > N-myristoyltransferase (1):
- OsR498G0101861900.01

Identifier: 18.3.1
Parent bin: Protein modification > lipidation
Child terms with annotated genes: Protein modification > lipidation > N-terminal myristoylation > N-myristoyltransferase (1)
